Malonyl-CoA biosynthesis in Maribacter arcticus

Class: Lipid metabolism. Proteins placed by automatic annotation (unreviewed entries).

Sub-pathway: malonyl-CoA from acetyl-CoA
Step 1 of 1: biotin carboxylase (EC 6.3.4.14). Genes: SAMN05660866_00944 (A0A1T5AGJ8)
  N(6)-biotinyl-L-lysyl-[protein] + hydrogencarbonate + ATP = N(6)-carboxybiotinyl-L-lysyl-[protein] + ADP + phosphate + H(+) [RHEA:13501]
Step 1 of 1: acetyl-CoA carboxytransferase (EC 2.1.3.15). Genes: accA (SAMN05660866_00563, A0A1T5A0U4), accD (SAMN05660866_02810, A0A1T5DBV1)
  N(6)-carboxybiotinyl-L-lysyl-[protein] + acetyl-CoA = N(6)-biotinyl-L-lysyl-[protein] + malonyl-CoA [RHEA:54728]
